Organism: Brachypodium distachyon
Source: MapMan bin assignment (PLAZA 5.0)

Genes assigned to this bin (2):
- LOC100840737 (delta-aminolevulinic acid dehydratase, chloroplastic)
- LOC100843029 (delta-aminolevulinic acid dehydratase, chloroplastic)

MapMan bin: Coenzyme metabolism > tetrapyrrol biosynthesis > uroporphyrinogen III formation > porphobilinogen synthase
Identifier: 7.12.2.1
Parent bin: Coenzyme metabolism > tetrapyrrol biosynthesis > uroporphyrinogen III formation
